Amino acid metabolism > degradation > branched-chain amino acid > valine
Marchantia polymorpha, MapMan bin assignment (PLAZA 5.0)

Identifier: 4.2.7.6
Parent bin: Amino acid metabolism > degradation > branched-chain amino acid
Child terms with annotated genes: Amino acid metabolism > degradation > branched-chain amino acid > valine > 3-hydroxyisobutyrate dehydrogenase (1); Amino acid metabolism > degradation > branched-chain amino acid > valine > methylmalonate-semialdehyde dehydrogenase (1)

Amino acid metabolism > degradation > branched-chain amino acid > valine > 3-hydroxyisobutyrate dehydrogenase (1):
- Mapoly0028s0140

Amino acid metabolism > degradation > branched-chain amino acid > valine > methylmalonate-semialdehyde dehydrogenase (1):
Mapoly0140s0014
